MapMan bin: Multi-process regulation > Programmed Cell Death (PCD) system > LSD-interacting PCD regulatory protein (GILP)
Species: Fragaria vesca
Database: MapMan bin assignment (PLAZA 5.0)
Identifier: 27.2.2
Parent bin: Multi-process regulation > Programmed Cell Death (PCD) system

Genes assigned to this bin (1):
- FvH4_4g23080
